# Redox homeostasis > thiol-based redox regulation > thioredoxin activities > plastidial thioredoxin (WCRKC)

Organism: Glycine max
Source: MapMan bin assignment (MapMan store resource 533)

Genes assigned to this bin (3):
- LOC100811965 (thioredoxin-like 3-1, chloroplastic)
- LOC100527081 (uncharacterized LOC100527081)
- LOC100783648 (thioredoxin-like 3-1, chloroplastic-like)

Identifier: 10.4.3.9
Parent bin: Redox homeostasis > thiol-based redox regulation > thioredoxin activities
